Predicted complex ACBD3-CALHM2-LIME1
Organism: Homo sapiens
Complex Portal accession: CPX-22545

Components:
ACBD3 (Golgi resident protein GCP60, UniProt Q9H3P7)
LIME1 (Lck-interacting transmembrane adapter 1, UniProt Q9H400)
CALHM2 (Calcium homeostasis modulator protein 2, UniProt Q9HA72)

hu.MAP: huMAP3_11000.1
Evidence: machine learning method evidence used in automatic assertion (ECO:0008004)